Gluconeogenesis in Leishmania donovani

Class: Carbohydrate biosynthesis. Proteins placed by automatic annotation (unreviewed entries).

Member: triose-phosphate isomerase (EC 5.3.1.1). Genes: B5APK4, Q0ZAG6, LdCL_240013700 (A0A3Q8IMM9)
  D-glyceraldehyde 3-phosphate = dihydroxyacetone phosphate [RHEA:18585]
Member: phosphoenolpyruvate carboxykinase (ATP) (EC 4.1.1.49). Genes: LdCL_270024300 (A0A3Q8IHQ3), LdCL_270024200 (A0A3S7X0U3)
  oxaloacetate + ATP = phosphoenolpyruvate + ADP + CO2 [RHEA:18617]
